UDP-N-acetyl-alpha-D-glucosamine biosynthesis in Chromatium okenii

Class: Nucleotide-sugar biosynthesis. Proteins placed by automatic annotation (unreviewed entries).

Sub-pathway: UDP-N-acetyl-alpha-D-glucosamine from N-acetyl-alpha-D-glucosamine 1-phosphate
Step 1 of 1: UDP-N-acetylglucosamine diphosphorylase (EC 2.7.7.23); glucosamine-1-phosphate N-acetyltransferase (EC 2.3.1.157). Genes: glmU (CXB77_17085, A0A2S7XN46)
  N-acetyl-alpha-D-glucosamine 1-phosphate + UTP + H(+) = UDP-N-acetyl-alpha-D-glucosamine + diphosphate [RHEA:13509]
  alpha-D-glucosamine 1-phosphate + acetyl-CoA = N-acetyl-alpha-D-glucosamine 1-phosphate + CoA + H(+) [RHEA:13725]
